1-deoxy-D-xylulose 5-phosphate biosynthesis in Algoriphagus halophilus

Class: Metabolic intermediate biosynthesis. Proteins placed by automatic annotation (unreviewed entries).

Sub-pathway: 1-deoxy-D-xylulose 5-phosphate from D-glyceraldehyde 3-phosphate and pyruvate
Step 1 of 1: 1-deoxy-D-xylulose-5-phosphate synthase (EC 2.2.1.7). Genes: dxs (SAMN05444394_3164, A0A1N6GDP1)
  D-glyceraldehyde 3-phosphate + pyruvate + H(+) = 1-deoxy-D-xylulose 5-phosphate + CO2 [RHEA:12605]
